INPP5F
Organism: Homo sapiens
Evidence: text mining, prediction, high-throughput screens or automatic expansion of pathway diagrams; not curated as such by hand
Identifier: Q9Y2H2
Protein name: Phosphatidylinositide 4-phosphatase SAC2

Text-mined or predicted regulation:
ESR1 (Estrogen receptor) regulates transcription of INPP5F [HTRIdb, PAZAR, DoRothEA confidence D; PMID 18414489]
Transcription factors without a cited paper, each regulates transcription of INPP5F: CEBPA, CTCF, E2F1, E2F4, FOS, FOXA1, GATA2, GATA3, HNF4A, MITF, SPI1, STAT1, TAL1 [PAZAR, DoRothEA confidence D]; ETS1 [HOCOMOCO, PAZAR, DoRothEA confidence C]; TFAP2C [JASPAR, PAZAR, DoRothEA confidence C]